A KEGG organism pathway
Organism: Streptomyces gilvosporeus (Prokaryotes > Bacteria > Actinomycetota > Streptomyces)
Derived from the reference map by orthology, which does not show that the pathway is active here.

Genes
* B1H19_18460: preprotein translocase subunit SecY [K03076]
* B1H19_09915: preprotein translocase subunit SecY [K03076]
* B1H19_18645: preprotein translocase subunit SecE [K03073]
* B1H19_11645: preprotein translocase subunit SecG [K03075]
* B1H19_09540: protein translocase subunit SecD [K03072]
* B1H19_09535: protein translocase subunit SecF [K03074]
* B1H19_09545: preprotein translocase subunit YajC [K03210]
* B1H19_21410: membrane protein insertase YidC [K03217]
* B1H19_15950: hypothetical protein [K03217]
* B1H19_16555: preprotein translocase subunit SecA [K03070; EC 7.4.2.8]
* B1H19_28620: signal recognition particle protein [K03106; EC 3.6.5.4]
* ffs (B1H19_22590): signal recognition particle sRNA small type [K01983]
* B1H19_28590: signal recognition particle-docking protein FtsY [K03110]
* B1H19_12565: hypothetical protein [K01551; EC 7.3.2.7, 7.3.-.-]
* B1H19_01375: Sec-independent protein translocase TatA [K03116]
* B1H19_10100: Sec-independent protein translocase TatA [K03116]
* B1H19_23265: Sec-independent protein translocase TatA [K03116]
* B1H19_33120: Sec-independent protein translocase TatA [K03116]
* B1H19_26630: Sec-independent protein translocase TatB [K03117]
* B1H19_01370: twin arginine-targeting protein translocase TatC [K03118]
* B1H19_10095: twin arginine-targeting protein translocase TatC [K03118]
* B1H19_28660: signal peptidase I [K03100; EC 3.4.21.89]
* B1H19_28665: signal peptidase I [K03100; EC 3.4.21.89]
* B1H19_28670: signal peptidase I [K03100; EC 3.4.21.89]
* B1H19_28675: signal peptidase I [K03100; EC 3.4.21.89]
* B1H19_12275: signal peptidase II [K03101; EC 3.4.23.36]

The pathway described above: Protein export - Streptomyces gilvosporeus
KEGG pathway sgv03060
Class: Genetic Information Processing > Folding, sorting and degradation
